Fatty acid beta-oxidation in Laccaria bicolor S238N-H82

Class: Lipid metabolism. Proteins placed by automatic annotation (unreviewed entries).

Member: beta-ketoacyl-[acyl-carrier-protein] synthase I (EC 2.3.1.41); 3-oxoacyl-[acyl-carrier-protein] reductase (EC 1.1.1.100). Genes: FAS-2 (LACBIDRAFT_296983, B0D9Q1)
  a fatty acyl-[ACP] + malonyl-[ACP] + H(+) = a 3-oxoacyl-[ACP] + holo-[ACP] + CO2 [RHEA:22836]
  a (3R)-hydroxyacyl-[ACP] + NADP(+) = a 3-oxoacyl-[ACP] + NADPH + H(+) [RHEA:17397]
Other members. Genes: MFP-1 (LACBIDRAFT_234865, B0DA26), LACBIDRAFT_300535 (B0DGZ7)
